Hydrogen sulfide biosynthesis in Pseudomonas protegens Pf-5

Class: Sulfur metabolism. Proteins placed by automatic annotation (unreviewed entries).

Sub-pathway: sulfite from sulfate
Step 1 of 3: sulfate adenylyltransferase (EC 2.7.7.4); adenylyl-sulfate kinase (EC 2.7.1.25). Genes: cysNC (PFL_5482, Q4K5D3), cysN (PFL_0936, Q4KI66)
  sulfate + ATP + H(+) = adenosine 5'-phosphosulfate + diphosphate [RHEA:18133]
  adenosine 5'-phosphosulfate + ATP = 3'-phosphoadenylyl sulfate + ADP + H(+) [RHEA:24152]
Step 2 of 3: adenylyl-sulfate kinase (EC 2.7.1.25). Genes: cysC (PFL_0529, Q4KJB0)
  adenosine 5'-phosphosulfate + ATP = 3'-phosphoadenylyl sulfate + ADP + H(+) [RHEA:24152]
